Organism: Oryza brachyantha
Source: MapMan bin assignment (PLAZA 5.0)

Genes assigned to this bin (1):
- OB03G14440

MapMan bin: RNA processing > messenger ribonucleoparticle (mRNP) export > mRNP remodeling > ATP-dependent helicase (DBP5/LOS4)
Identifier: 16.10.3.1
Parent bin: RNA processing > messenger ribonucleoparticle (mRNP) export > mRNP remodeling
